MapMan bin: Protein modification > phosphorylation > protein serine/threonine phosphatase superfamily > PPP Fe-Zn-dependent phosphatase families > PP7-class phosphatase
Species: Lupinus albus
Database: MapMan bin assignment (PLAZA 5.0)
Identifier: 18.4.25.1.6
Parent bin: Protein modification > phosphorylation > protein serine/threonine phosphatase superfamily > PPP Fe-Zn-dependent phosphatase families

Genes assigned to this bin (1):
- Lalb_Chr05g0229471
